One subsystem of AGORA2 Prevotella dentasini JCM 15908, a genome-scale metabolic model of Prevotella dentasini JCM 15908, version 2.01: 7 reactions and 7 genes.
Reactions are grouped by the subsystem they have in other AGORA2 strains.

- Glyceraldehyde 3-phosphate + H+ + Pyruvate -> CO2 + 1-deoxy-D-xylulose 5-phosphate in the cytoplasm. 1-deoxy-D-xylulose 5-phosphate synthase (EC 4.1.3.37), encoded by JCM15908_RS10315 or JCM15908_RS09240.
- 1-deoxy-D-xylulose 5-phosphate + H+ + NADPH <-> 2-C-methyl-D-erythritol 4-phosphate + NADP+ in the cytoplasm. 1-deoxy-D-xylulose reductoisomerase, reversible (EC 1.1.1.267), encoded by JCM15908_RS04790.
- 2-C-methyl-D-erythritol 4-phosphate + CTP + H+ -> 4-(cytidine 5-diphospho)-2-C-methyl-D-erythritol + Diphosphate in the cytoplasm. 2-C-methyl-D-erythritol 4-phosphate cytidylyltransferase (EC 2.7.7.60), encoded by JCM15908_RS08740 or JCM15908_RS08830.
- 4-(cytidine 5-diphospho)-2-C-methyl-D-erythritol + ATP -> 2-phospho-4-(cytidine 5-diphospho)-2-C-methyl-D-erythritol + ADP + H+ in the cytoplasm. 4-(cytidine 5-diphospho)-2-C-methyl-D-erythritol kinase (EC 2.7.1.148), encoded by JCM15908_RS06145.
- 2-phospho-4-(cytidine 5-diphospho)-2-C-methyl-D-erythritol -> 2-C-methyl-D-erythritol 2,4-cyclodiphosphate + CMP in the cytoplasm. 2-C-methyl-D-erythritol 2,4-cyclodiphosphate synthase (EC 4.6.1.12), no gene assigned.
- 2-C-methyl-D-erythritol 2,4-cyclodiphosphate + NADH -> 1-hydroxy-2-methyl-2-(E)-butenyl 4-diphosphate + H2O + NAD+ in the cytoplasm. 2C-methyl-D-erythritol 2,4 cyclodiphosphate dehydratase (EC 1.17.7.1), encoded by JCM15908_RS04490.
- 1-hydroxy-2-methyl-2-(E)-butenyl 4-diphosphate + H+ + NADPH -> H2O + Isopentenyl diphosphate + NADP+ in the cytoplasm. isopentenyl-diphosphateNAD(P)+ oxidoreductase (EC 1.17.1.2), no gene assigned.

Genes: JCM15908_RS06145, JCM15908_RS04790, JCM15908_RS10315, JCM15908_RS09240, JCM15908_RS04490, JCM15908_RS08740, JCM15908_RS08830

Subsystem: Terpenoid backbone biosynthesis